RBM39: predicted functional interactions
Reactome functional interaction network. Organism: Homo sapiens.

RBM39 has a predicted functional interaction (classifier score) with AKAP8L (0.90), ARGLU1 (0.91), BCAS2 (0.89), BUD31 (0.94), CBX3 (0.89), CCAR2 (0.88), CD2BP2 (0.88), CDC5L (0.97), CDK12 (0.92), CDK9 (0.88), CPSF6 (0.96), CTNNBL1 (0.91), CWC22 (0.92), DDX17 (0.97), DDX39A (0.88), DDX41 (0.89), EEF1A1 (0.88), EIF4A3 (0.93), ESRP2 (0.90), FUBP3 (0.88), GEMIN5 (0.88), GRSF1 (0.92), HNRNPA0 (0.96), HNRNPA1L2 (0.92), HNRNPDL (0.96), HNRNPH3 (0.97), HNRNPLL (0.93), HNRNPUL1 (0.94), HSPA8 (0.88), ILF2 (0.90), KHDC4 (0.91), KHDRBS1 (0.93), KHDRBS2 (0.91), KHSRP (0.94), LARP7 (0.95), MAGOH (0.93), NCOA5 (0.88), NONO (0.92), NOP2 (0.88), NUDT21 (0.90), PABPC1 (0.92), PABPC4 (0.92), PABPN1 (0.94), PLRG1 (0.88), PPWD1 (0.91), PRPF19 (0.88), PSPC1 (0.89), PTBP3 (0.92), RALY (0.92), RBFOX1 (0.92), RBM15B (0.93), RBM23 (0.95), RBM28 (0.88), RBM4 (0.92), RBM6 (0.91), RBM8A (0.92), RNF113A (0.89), SAFB (0.88), SFPQ (0.92), SLU7 (0.92), SREK1 (0.93), SREK1IP1 (0.89), SRPK1 (0.92), SRPK2 (0.93), SRRM4 (0.89), SSB (0.92), SUGP2 (0.90), SYNCRIP (0.88), TAF15 (0.92), TARDBP (0.96), TFIP11 (0.94), THOC1 (0.90), THRAP3 (0.88), TRA2A (0.93), XRN2 (0.91), ZNF326 (0.95), ZRANB2 (0.90).